Base excision repair - Streptococcus dysgalactiae subsp. equisimilis RE378
KEGG pathway sda03410
Organism: Streptococcus dysgalactiae subsp. equisimilis RE378 (Prokaryotes > Bacteria > Bacilli > Streptococcus)
The steps and any description are KEGG's general ones. This genome's genes are matched to them by orthology.
Class: Genetic Information Processing > Replication and repair

[Genes]
- nth (GGS_1160): endonuclease III [K10773; EC 3.2.2.-, 4.2.99.18]
- ung (GGS_1071): uracil-DNA glycosylase [K03648; EC 3.2.2.27]
- mutY (GGS_1702): A/G-specific adenine glycosylase [K03575; EC 3.2.2.31]
- fpg (GGS_0505): formamido pyrimidine-DNA glycosylase [K10563; EC 3.2.2.23, 4.2.99.18]
- tag (GGS_1916): DNA-3-methyladenine glycosylase I [K01246; EC 3.2.2.20]
- exoA (GGS_0452): putative 3'-exo-deoxyribonuclease [K01142; EC 3.1.11.2]
- polA (GGS_1845): DNA polymerase I [K02335; EC 2.7.7.7]
- recJ (GGS_1163): single-stranded-DNA-specific exonuclease [K07462; EC 3.1.-.-]
- lig (GGS_0690): NAD-dependent DNA ligase [K01972; EC 6.5.1.2]
